Organism: Gossypium hirsutum
Source: MapMan bin assignment (PLAZA 5.0)

Component SRP19 (2):
Gohir.A06G195300 Gohir.D06G202900

Component SRP72 (2):
Gohir.A05G311500, Gohir.D05G312600

Component SRP9 (6):
Gohir.A08G188600 Gohir.A10G156200 Gohir.A11G127860 Gohir.A12G149900 Gohir.D08G207000 Gohir.D11G133500

Component SRP14 (2):
Gohir.A02G091400, Gohir.D02G109200

Component SRP54 (2):
Gohir.D10G078000, Gohir.A10G073000

Component SRP68 (2):
Gohir.A07G047200, Gohir.D07G051400

MapMan bin: Protein translocation > endoplasmic reticulum > co-translational insertion system > SRP (signal recognition particle) complex
Identifier: 23.3.1.1
Parent bin: Protein translocation > endoplasmic reticulum > co-translational insertion system
Child terms with annotated genes: Protein translocation > endoplasmic reticulum > co-translational insertion system > SRP (signal recognition particle) complex > component SRP19 (2); Protein translocation > endoplasmic reticulum > co-translational insertion system > SRP (signal recognition particle) complex > component SRP72 (2); Protein translocation > endoplasmic reticulum > co-translational insertion system > SRP (signal recognition particle) complex > component SRP9 (6); Protein translocation > endoplasmic reticulum > co-translational insertion system > SRP (signal recognition particle) complex > component SRP14 (2); Protein translocation > endoplasmic reticulum > co-translational insertion system > SRP (signal recognition particle) complex > component SRP54 (2); Protein translocation > endoplasmic reticulum > co-translational insertion system > SRP (signal recognition particle) complex > component SRP68 (2)
